D-alanine biosynthesis in endosymbiont of Ridgeia piscesae

Class: Amino-acid biosynthesis. Proteins placed by automatic annotation (unreviewed entries).

Sub-pathway: D-alanine from L-alanine
Step 1 of 1: alanine racemase (EC 5.1.1.1). Genes: Ga0074115_11917 (A0A0T5YY09)
  L-alanine = D-alanine [RHEA:20249]
